A KEGG organism pathway
Organism: Pantoea rwandensis (Prokaryotes > Bacteria > Enterobacteria > Pantoea)
Derived from the reference map by orthology, which does not show that the pathway is active here.

## Reaction sequence 1
Step 1: Acetyl-CoA + Oxaloacetate <=> Citrate. Citrate + CoA <=> Acetyl-CoA + H2O + Oxaloacetate (R00351, EC 2.3.3.1). Catalysed by citrate synthase: gltA (LH22_16630).
Step 2: Citrate <=> Isocitrate. Citrate <=> cis-Aconitate + H2O (R01325, EC 4.2.1.3). Catalysed by aconitate hydratase 2 / 2-methylisocitrate dehydratase: LH22_18735; aconitate hydratase A / 2-methylisocitrate dehydratase: LH22_11905. Then: Isocitrate <=> cis-Aconitate + H2O (R01900, EC 4.2.1.3). Catalysed by aconitate hydratase 2 / 2-methylisocitrate dehydratase: LH22_18735; aconitate hydratase A / 2-methylisocitrate dehydratase: LH22_11905. Alternatively: Citrate <=> Isocitrate (R01324, EC 4.2.1.3). Catalysed by aconitate hydratase 2 / 2-methylisocitrate dehydratase: LH22_18735; aconitate hydratase A / 2-methylisocitrate dehydratase: LH22_11905.
Step 3: Isocitrate => 2-Oxoglutarate. Isocitrate + NADP+ <=> Oxalosuccinate + NADPH + H+ (R01899, EC 1.1.1.42). Catalysed by isocitrate dehydrogenase: LH22_14600. Then: Oxalosuccinate <=> 2-Oxoglutarate + CO2 (R00268, EC 1.1.1.42). Catalysed by isocitrate dehydrogenase: LH22_14600. Alternatively: Isocitrate + NADP+ <=> 2-Oxoglutarate + CO2 + NADPH + H+ (R00267, EC 1.1.1.42). Catalysed by isocitrate dehydrogenase: LH22_14600.
Step 4: 2-Oxoglutarate + Enzyme N6-(lipoyl)lysine => [Dihydrolipoyllysine-residue succinyltransferase] S-succinyldihydrolipoyllysine. 2-Oxoglutarate + Thiamin diphosphate <=> 3-Carboxy-1-hydroxypropyl-ThPP + CO2 (R00621, EC 1.2.4.2). Catalysed by 2-oxoglutarate dehydrogenase E1 component: LH22_16605. Then: 3-Carboxy-1-hydroxypropyl-ThPP + Enzyme N6-(lipoyl)lysine <=> [Dihydrolipoyllysine-residue succinyltransferase] S-succinyldihydrolipoyllysine + Thiamin diphosphate (R03316, EC 1.2.4.2). Catalysed by 2-oxoglutarate dehydrogenase E1 component: LH22_16605. Alternatively: 2-Oxoglutarate + Enzyme N6-(lipoyl)lysine <=> [Dihydrolipoyllysine-residue succinyltransferase] S-succinyldihydrolipoyllysine + CO2 (R01700, EC 1.2.4.2). Catalysed by 2-oxoglutarate dehydrogenase E1 component: LH22_16605.
Step 5: [Dihydrolipoyllysine-residue succinyltransferase] S-succinyldihydrolipoyllysine <=> Succinyl-CoA + Enzyme N6-(dihydrolipoyl)lysine. Succinyl-CoA + Enzyme N6-(dihydrolipoyl)lysine <=> CoA + [Dihydrolipoyllysine-residue succinyltransferase] S-succinyldihydrolipoyllysine (R02570, EC 2.3.1.61). Catalysed by 2-oxoglutarate dehydrogenase E2 component (dihydrolipoamide succinyltransferase): LH22_16600.
Step 6: Enzyme N6-(dihydrolipoyl)lysine <=> Enzyme N6-(lipoyl)lysine. Enzyme N6-(dihydrolipoyl)lysine + NAD+ <=> Enzyme N6-(lipoyl)lysine + NADH + H+ (R07618, EC 1.8.1.4). Catalysed by dihydrolipoyl dehydrogenase: LH22_18755.
Step 7: Succinyl-CoA <=> Succinate. ATP + Succinate + CoA <=> ADP + Orthophosphate + Succinyl-CoA (R00405, EC 6.2.1.5). Catalysed by succinyl-CoA synthetase alpha subunit: LH22_16590; succinyl-CoA synthetase beta subunit: sucC (LH22_16595).
Step 8: Succinate <=> Fumarate. Quinone + Succinate <=> Hydroquinone + Fumarate (R02164, EC 1.3.5.1). Catalysed by succinate dehydrogenase flavoprotein subunit: sdhA (LH22_16615); succinate dehydrogenase iron-sulfur subunit: sdhB (LH22_16610); succinate dehydrogenase cytochrome b subunit: LH22_16625; succinate dehydrogenase membrane anchor subunit: sdhD (LH22_16620).
Step 9: Fumarate <=> (S)-Malate. (S)-Malate <=> Fumarate + H2O (R01082, EC 4.2.1.2). Catalysed by fumarate hydratase, class I: LH22_14420; fumarate hydratase, class II: fumC (LH22_13490).
Step 10: (S)-Malate => Oxaloacetate. (S)-Malate + NAD+ <=> Oxaloacetate + NADH + H+ (R00342, EC 1.1.1.37). Catalysed by malate dehydrogenase: LH22_04520. Alternatively: (S)-Malate + Quinone <=> Oxaloacetate + Hydroquinone (R00361, EC 1.1.5.4). Catalysed by malate dehydrogenase (quinone): LH22_03210.

## Reaction sequence 2
Step 1: Pyruvate + Thiamin diphosphate => 2-(alpha-Hydroxyethyl)thiamine diphosphate. Pyruvate + Thiamin diphosphate <=> 2-(alpha-Hydroxyethyl)thiamine diphosphate + CO2 (R00014, EC 1.2.4.1). Catalysed by pyruvate dehydrogenase E1 component: aceE (LH22_18765).
Step 2: 2-(alpha-Hydroxyethyl)thiamine diphosphate + Enzyme N6-(lipoyl)lysine <=> [Dihydrolipoyllysine-residue acetyltransferase] S-acetyldihydrolipoyllysine + Thiamin diphosphate (R03270, EC 1.2.4.1). Catalysed by pyruvate dehydrogenase E1 component: aceE.
Step 3: [Dihydrolipoyllysine-residue acetyltransferase] S-acetyldihydrolipoyllysine <=> Acetyl-CoA + Enzyme N6-(dihydrolipoyl)lysine. Acetyl-CoA + Enzyme N6-(dihydrolipoyl)lysine <=> CoA + [Dihydrolipoyllysine-residue acetyltransferase] S-acetyldihydrolipoyllysine (R02569, EC 2.3.1.12). Catalysed by pyruvate dehydrogenase E2 component (dihydrolipoyllysine-residue acetyltransferase): aceF (LH22_18760).
  Alternative to steps 1-3: Pyruvate => Acetyl-CoA. Pyruvate + CoA + NAD+ <=> Acetyl-CoA + CO2 + NADH + H+ (R00209, EC 1.2.1.104). Catalysed by pyruvate dehydrogenase E1 component: aceE; dihydrolipoyl dehydrogenase: LH22_18755; pyruvate dehydrogenase E2 component (dihydrolipoyllysine-residue acetyltransferase): aceF. Alternatively: 2 Reduced ferredoxin + Acetyl-CoA + CO2 + 2 H+ <=> 2 Oxidized ferredoxin + Pyruvate + CoA (R01196, EC 1.2.7.1). Catalysed by pyruvate-ferredoxin/flavodoxin oxidoreductase: LH22_12305. Alternatively: Pyruvate + CoA + Oxidized flavodoxin <=> Acetyl-CoA + CO2 + Reduced flavodoxin (R10866, EC 1.2.8.1). Catalysed by pyruvate-ferredoxin/flavodoxin oxidoreductase: LH22_12305.
Step 4: Enzyme N6-(dihydrolipoyl)lysine <=> Enzyme N6-(lipoyl)lysine. Reaction R07618 (LH22_18755), as in step 6 of reaction sequence 1.

## Further reactions
  Oxaloacetate => Phosphoenolpyruvate. ATP + Oxaloacetate <=> ADP + Phosphoenolpyruvate + CO2 (R00341, EC 4.1.1.49). Catalysed by phosphoenolpyruvate carboxykinase (ATP): LH22_03815.

This pathway is Citrate cycle (TCA cycle) - Pantoea rwandensis.
KEGG pathway kln00020
Class: Metabolism > Carbohydrate metabolism

## Modules complete in this genome
  Citrate cycle, first carbon oxidation, oxaloacetate => 2-oxoglutarate (M00010)
  Citrate cycle, second carbon oxidation, 2-oxoglutarate => oxaloacetate (M00011)
  Gluconeogenesis, oxaloacetate => fructose-6P (M00003)
  Citrate cycle (TCA cycle, Krebs cycle) (M00009)
  Pyruvate oxidation, pyruvate => acetyl-CoA (M00307)
